# Thiamine metabolism - Slackia exigua
KEGG pathway seig00730
Organism: Slackia exigua (Prokaryotes > Bacteria > Actinomycetota > Slackia)
The steps and any description are KEGG's general ones. This genome's genes are matched to them by orthology.
Only part of this genome's gene assignments is listed here.
Class: Metabolism > Metabolism of cofactors and vitamins

Thiamine salvage pathway, HMP/HET => TMP (module M00899, complete in this genome):
(1) 5-(2-Hydroxyethyl)-4-methylthiazole => 4-Methyl-5-(2-phosphooxyethyl)thiazole. ATP + 5-(2-Hydroxyethyl)-4-methylthiazole <=> ADP + 4-Methyl-5-(2-phosphooxyethyl)thiazole (R04448, EC 2.7.1.50). Catalysed by hydroxyethylthiazole kinase: thiM (M1L65_02800).
(2) New starting compound: 4-Amino-5-hydroxymethyl-2-methylpyrimidine => 4-Amino-2-methyl-5-(phosphooxymethyl)pyrimidine. Reaction R03471.
(3) 4-Amino-2-methyl-5-(phosphooxymethyl)pyrimidine => 4-Amino-5-hydroxymethyl-2-methylpyrimidine diphosphate. Reaction R04509.
(4) 4-Amino-5-hydroxymethyl-2-methylpyrimidine diphosphate + 4-Methyl-5-(2-phosphooxyethyl)thiazole => Thiamin monophosphate. 4-Amino-5-hydroxymethyl-2-methylpyrimidine diphosphate + 4-Methyl-5-(2-phosphooxyethyl)thiazole <=> Diphosphate + Thiamin monophosphate (R03223, EC 2.5.1.3). Catalysed by thiamine-phosphate pyrophosphorylase: thiE (M1L65_02805).

Further reactions:
  Adenylyl-[sulfur-carrier protein] => Thiocarboxy-[sulfur-carrier protein]. [Enzyme]-S-sulfanylcysteine + Adenylyl-[sulfur-carrier protein] + Reduced acceptor <=> AMP + Thiocarboxy-[sulfur-carrier protein] + [Enzyme]-cysteine + Acceptor (R07461, EC 2.8.1.4). Catalysed by tRNA uracil 4-sulfurtransferase: thiI (M1L65_03900).
  L-Tyrosine => Iminoglycine. L-Tyrosine + S-Adenosyl-L-methionine + Reduced acceptor <=> Iminoglycine + 4-Cresol + 5'-Deoxyadenosine + L-Methionine + Acceptor (R10246, EC 4.1.99.19). Catalysed by 2-iminoacetate synthase: hydG (M1L65_05790).
  4-Amino-5-hydroxymethyl-2-methylpyrimidine diphosphate + 2-(2-Carboxy-4-methylthiazol-5-yl)ethyl phosphate => Thiamin monophosphate. 4-Amino-5-hydroxymethyl-2-methylpyrimidine diphosphate + 2-(2-Carboxy-4-methylthiazol-5-yl)ethyl phosphate <=> Thiamin monophosphate + Diphosphate + CO2 (R10712, EC 2.5.1.3). Catalysed by thiamine-phosphate pyrophosphorylase: thiE.
  Thiamin monophosphate => Thiamine. Thiamin monophosphate + H2O <=> Thiamine + Orthophosphate (R02135, EC 3.1.3.100). Catalysed by ribosome biogenesis GTPase / thiamine phosphate phosphatase: rsgA (M1L65_08050).
  Thiamin diphosphate => Thiamin monophosphate. Thiamin diphosphate + H2O <=> Thiamin monophosphate + Orthophosphate (R00615, EC 3.6.1.-). Catalysed by ribosome biogenesis GTPase / thiamine phosphate phosphatase: rsgA.

Modules complete in this genome:
  Thiamine salvage pathway, HMP/HET => TMP (M00899)
